Organism: Coniochaeta pulveracea. Proteins placed by automatic annotation (unreviewed entries).

Sub-pathway: AMP from IMP
Step 1 of 2: adenylosuccinate synthase (EC 6.3.4.4). Genes: DL546_004106 (A0A420Y3S4)
  IMP + L-aspartate + GTP = N(6)-(1,2-dicarboxyethyl)-AMP + GDP + phosphate + 2 H(+) [RHEA:15753]
Step 2 of 2: adenylosuccinate lyase (EC 4.3.2.2). Genes: ADE13 (DL546_009816, A0A420YP95)
  (2S)-2-[5-amino-1-(5-phospho-beta-D-ribosyl)imidazole-4-carboxamido]succinate = 5-amino-1-(5-phospho-beta-D-ribosyl)imidazole-4-carboxamide + fumarate [RHEA:23920]
  N(6)-(1,2-dicarboxyethyl)-AMP = fumarate + AMP [RHEA:16853]

Pathway: AMP biosynthesis via de novo pathway (purine metabolism) in Coniochaeta pulveracea.
